LPS core biosynthesis in Mesorhizobium australicum

Class: Bacterial outer membrane biogenesis. Proteins placed by automatic annotation (unreviewed entries).

Member: lipid IVA 3-deoxy-D-manno-octulosonic acid transferase (EC 2.4.99.12). Genes: SAMN02982922_2273 (A0A1X7NRL0)
  lipid IVA (E. coli) + CMP-3-deoxy-beta-D-manno-octulosonate = alpha-Kdo-(2->6)-lipid IVA (E. coli) + CMP + H(+) [RHEA:28066]
